MapMan bin: Cell cycle organisation > mitosis and meiosis > metaphase to anaphase transition > Anaphase-Promoting Complex/Cyclosome (APC/C)-dependent ubiquitination > APC/C E3 ubiquitin protein ligase complex > arc lamp subcomplex > component APC8
Species: Triticum dicoccoides
Database: MapMan bin assignment (PLAZA 5.0)
Identifier: 13.3.3.1.1.2.4
Parent bin: Cell cycle organisation > mitosis and meiosis > metaphase to anaphase transition > Anaphase-Promoting Complex/Cyclosome (APC/C)-dependent ubiquitination > APC/C E3 ubiquitin protein ligase complex > arc lamp subcomplex

Genes assigned to this bin (1):
- LOC119317375 (anaphase-promoting complex subunit 8-like)
